# Galactose metabolism - Bacillus stercoris
KEGG pathway bstr00052
Organism: Bacillus stercoris (Prokaryotes > Bacteria > Bacilli > Bacillus)
Projected from a reference pathway through KEGG orthologs, so not all of it need apply to this organism.
Class: Metabolism > Carbohydrate metabolism

Galactose degradation, Leloir pathway, galactose => alpha-D-glucose-1P (module M00632, complete in this genome)
1) D-Galactose <=> alpha-D-Galactose (R10619, EC 5.1.3.3). Catalysed by aldose 1-epimerase: galM (QI003_09935).
2) alpha-D-Galactose => alpha-D-Galactose 1-phosphate. ATP + alpha-D-Galactose <=> ADP + alpha-D-Galactose 1-phosphate (R01092, EC 2.7.1.6). Catalysed by galactokinase: galK (QI003_22590).
3) alpha-D-Galactose 1-phosphate + UDP-glucose <=> UDP-alpha-D-galactose + D-Glucose 1-phosphate. UDP-glucose + alpha-D-Galactose 1-phosphate <=> D-Glucose 1-phosphate + UDP-alpha-D-galactose (R00955, EC 2.7.7.12). Catalysed by UDPglucose--hexose-1-phosphate uridylyltransferase: galT (QI003_22585).
4) UDP-alpha-D-galactose <=> UDP-glucose. UDP-glucose <=> UDP-alpha-D-galactose (R00291, EC 5.1.3.2). Catalysed by UDP-glucose 4-epimerase: galE (QI003_22960).

Further reactions
* D-Tagatose 6-phosphate <=> D-Tagatose 1,6-bisphosphate. D-Tagatose 6-phosphate + ATP <=> D-Tagatose 1,6-bisphosphate + ADP (R03236, EC 2.7.1.11). Catalysed by 6-phosphofructokinase 1: pfkA (QI003_17785).
* D-Tagatose 6-phosphate <=> D-Tagatose 1,6-bisphosphate. CTP + D-Tagatose 6-phosphate <=> CDP + D-Tagatose 1,6-bisphosphate (R03237, EC 2.7.1.11). Catalysed by 6-phosphofructokinase 1: pfkA.
* D-Tagatose 6-phosphate <=> D-Tagatose 1,6-bisphosphate. UTP + D-Tagatose 6-phosphate <=> UDP + D-Tagatose 1,6-bisphosphate (R03238, EC 2.7.1.11). Catalysed by 6-phosphofructokinase 1: pfkA.
* D-Tagatose 6-phosphate <=> D-Tagatose 1,6-bisphosphate. ITP + D-Tagatose 6-phosphate <=> IDP + D-Tagatose 1,6-bisphosphate (R03239, EC 2.7.1.11). Catalysed by 6-phosphofructokinase 1: pfkA.
* Lactose => alpha-D-Glucose + D-Galactose. Lactose + H2O <=> alpha-D-Glucose + D-Galactose (R01678, EC 3.2.1.23). Catalysed by beta-galactosidase: yesZ (QI003_03930).
* alpha-D-Glucose <=> alpha-D-Glucose 6-phosphate. ATP + alpha-D-Glucose <=> ADP + alpha-D-Glucose 6-phosphate (R01786, EC 2.7.1.2). Catalysed by glucokinase: glcK (QI003_15820).
* Galactan => D-Galactose. Galactan + H2O <=> D-Galactose + Galactan (R01105, EC 3.2.1.23). Catalysed by beta-galactosidase: yesZ; beta-galactosidase: ganA (QI003_20535).
* alpha-D-Galactosyl-(1->3)-1D-myo-inositol <=> D-Galactose + myo-Inositol. alpha-D-Galactosyl-(1->3)-1D-myo-inositol + H2O <=> myo-Inositol + D-Galactose (R01194, EC 3.2.1.22). Catalysed by alpha-galactosidase: melA (QI003_18355).
* Raffinose => Sucrose. Raffinose + H2O <=> D-Galactose + Sucrose (R01103, EC 3.2.1.22). Catalysed by alpha-galactosidase: melA.
* Sucrose => D-Glucose + D-Fructose. Sucrose + H2O <=> D-Fructose + D-Glucose (R00801, EC 3.2.1.10, 3.2.1.20, 3.2.1.26). Catalysed by oligo-1,6-glucosidase: ycdG (QI003_01655), malL (QI003_20740); alpha-glucosidase: yugT (QI003_18995); beta-fructofuranosidase: sacA (QI003_22510).
* Raffinose => Melibiose. Raffinose + H2O <=> Melibiose + D-Fructose (R02410, EC 3.2.1.26). Catalysed by beta-fructofuranosidase: sacA.
* Melibiose => D-Galactose + D-Glucose. Melibiose + H2O <=> D-Galactose + D-Glucose (R01101, EC 3.2.1.22). Catalysed by alpha-galactosidase: melA.
* Stachyose => D-Galactose + Raffinose. Stachyose + H2O <=> Raffinose + D-Galactose (R03634, EC 3.2.1.22). Catalysed by alpha-galactosidase: melA.
* Stachyose => D-Gal alpha 1->6D-Gal alpha 1->6D-Glucose. Stachyose + H2O <=> D-Gal alpha 1->6D-Gal alpha 1->6D-Glucose + D-Fructose (R03635, EC 3.2.1.26). Catalysed by beta-fructofuranosidase: sacA.
* D-Gal alpha 1->6D-Gal alpha 1->6D-Glucose => Melibiose + D-Galactose. D-Gal alpha 1->6D-Gal alpha 1->6D-Glucose + H2O <=> D-Galactose + Melibiose (R05549, EC 3.2.1.22). Catalysed by alpha-galactosidase: melA.
* D-Glucose 1-phosphate <=> UDP-glucose. UTP + D-Glucose 1-phosphate <=> Diphosphate + UDP-glucose (R00289, EC 2.7.7.9). Catalysed by UTP--glucose-1-phosphate uridylyltransferase: galU (QI003_09835), galU (QI003_13260), ytdA (QI003_18635), galU (QI003_21290).
* D-Glucose 1-phosphate <=> alpha-D-Glucose 6-phosphate (R00959, EC 5.4.2.2). Catalysed by phosphoglucomutase: pgcA (QI003_05100).
* 3-beta-D-Galactosyl-sn-glycerol <=> Glycerol + D-Galactose. 3-beta-D-Galactosyl-sn-glycerol + H2O <=> D-Galactose + Glycerol (R01104, EC 3.2.1.22). Catalysed by alpha-galactosidase: melA.
* Epimelibiose <=> D-Mannose + D-Galactose. Epimelibiose + H2O <=> D-Mannose + D-Galactose (R01329, EC 3.2.1.22). Catalysed by alpha-galactosidase: melA.
* Melibiitol <=> D-Sorbitol + D-Galactose. Melibiitol + H2O <=> D-Sorbitol + D-Galactose (R02926, EC 3.2.1.22). Catalysed by alpha-galactosidase: melA.

Modules complete in this genome
* Galactose degradation, Leloir pathway, galactose => alpha-D-glucose-1P (M00632)
* UDP-Gal biosynthesis, Gal => UDP-Gal (M00554)
